One subsystem of EMBL GEMs Sinomonas humi MUSC 117, a genome-scale metabolic model of Sinomonas humi MUSC 117: 6 reactions and 1 gene.
The model file names no subsystems; reactions are grouped by the subsystem or pathway that their identifiers have in BiGG, VMH, KEGG or MetaCyc, so a group may be only a fragment of its pathway.

1. 3 Hydroxyacyl ACPCoA Transacylase
   (R)-3-Hydroxydodecanoyl-[acyl-carrier protein] + CoA <-> Acyl carrier protein + (R)-3-Hydroxydodecanoyl-CoA  (cytosol)

2. 3 Hydroxyacyl ACPCoA Transacylase
   (R)-3-Hydroxytetradecanoyl-[acyl-carrier protein] + CoA <-> Acyl carrier protein + (R)-3-hydroxytetradecanoyl-coa  (cytosol)

3. 3 Hydroxyacyl ACPCoA Transacylase
   (R)-3-Hydroxyoctanoyl-[acyl-carrier protein] + CoA <-> Acyl carrier protein + (R)-Hydroxyoctanoyl-CoA  (cytosol)

4. 3R  3 Hydroxyacyl CoANADP oxidoreductase, EC 1.1.1.36
   3-Oxooctanoyl-CoA + H+ + NADPH <-> NADP+ + (R)-Hydroxyoctanoyl-CoA  (cytosol)
   Genes: WP_043128120.1

5. 3R  3 Hydroxyacyl CoANADP oxidoreductase, EC 1.1.1.36
   3-Oxotetradecanoyl-CoA + H+ + NADPH <-> NADP+ + (R)-3-hydroxytetradecanoyl-coa  (cytosol)
   Genes: WP_043128120.1

6. R  Hydroxyacyl CoANADP oxidoreductase
   3-Oxododecanoyl-CoA + H+ + NADPH <-> NADP+ + (R)-3-Hydroxydodecanoyl-CoA  (cytosol)
   Genes: WP_043128120.1

Subsystem: PHAs Metabolism